Pathway: Calcium signaling pathway - Sturnira hondurensis
KEGG pathway shon04020
Organism: Sturnira hondurensis (Eukaryotes > Animals > Mammals > Chiroptera)
The steps and any description are KEGG's general ones. This genome's genes are matched to them by orthology.
Class: Environmental Information Processing > Signal transduction

## Interactions and regulation (reference wiring, genes placed by orthology)
SLC8A3/SLC8A2/SLC8A1 is linked to Sodium cation and Calcium cation (relation type not given).
Calcium cation is linked to PLCD4/PLCD3/PLCD1 and MCU (relation type not given).
PLCD4/PLCD3/PLCD1 is linked to ITPR1/ITPR2/ITPR3 via D-myo-Inositol 1,4,5-trisphosphate.
PLCD4/PLCD3/PLCD1 is linked to PRKCA/PRKCB/PRKCG via Diacylglycerol.
ITPR1/ITPR2/ITPR3 is linked to Calcium cation (relation type not given).
PRKCA/PRKCB/PRKCG is linked to Calcium cation (relation type not given).
CHRM1 group (CHRM1, CHRM3, CHRM5, ADRB1, ADRB2, ADRB3, DRD1, HRH2, HTR4, HTR5A, HTR6, HTR7, ADORA2A, ADORA2B, DRD5) activates GNAL/118996538 [GNAS]/118996540 [GNAS].
GNAL/118996538 [GNAS]/118996540 [GNAS] activates ADCY1 group (ADCY1, ADCY2, ADCY3, ADCY4, ADCY7, ADCY8, ADCY9).
ADCY1 group is linked to PRKACA/PRKACB via 3',5'-Cyclic AMP.
PRKACA/PRKACB inhibits PLN by phosphorylation.
PLN inhibits ATP2A3/ATP2A2.
ATP2A3/ATP2A2 is linked to Calcium cation (relation type not given).
ATP2B2 group (ATP2B2, ATP2B3, ATP2B1, ATP2B4) is linked to Calcium cation (relation type not given).
STIM1/STIM2 activates ORAI1/ORAI2.
ORAI1/ORAI2 is linked to Calcium cation (relation type not given).
SLN/MRLN/ERLN inhibits ATP2A3/ATP2A2.
The complex of VDAC1/VDAC2/VDAC3 + PPIF + SLC25A6 group (SLC25A6, SLC25A4, SLC25A31, SLC25A5, 118974649 [SLC25A4S], 119000914 [SLC25A4S]) is linked to Calcium cation (relation type not given).
TNNC1/TNNC2 is linked to Calcium cation (relation type not given).
CACNA1C group (CACNA1C, CACNA1D, CACNA1F, CACNA1S) is linked to Calcium cation (relation type not given).
CACNA1C group activates RYR1/RYR2/RYR3.
RYR1/RYR2/RYR3 is linked to Calcium cation (relation type not given).
CACNA1A/CACNA1B/CACNA1E is linked to Calcium cation (relation type not given).
CACNA1G/CACNA1H/CACNA1I is linked to Calcium cation (relation type not given).
GRIN1 group (GRIN1, GRIN2A, GRIN2B, GRIN2C, GRIN3A, GRIN3B, P2RX2, P2RX3, P2RX4, P2RX5, P2RX6, P2RX7, 118992078 [CHRNA7]) is linked to Calcium cation (relation type not given).
PHKG1 group (PHKG1, PHKA2, PHKA1, PHKB, 118997397 [PHKG]) binds CALM1 group (CALM1, CALML4, CALM3, CALML6, CALML3, CALM2, 118990028 [CALM], 118999921 [CALM], 119000796 [CALM], 119001010 [CALM]).
CALM1 group activates MYLK2 group (MYLK2, MYLK, MYLK3, MYLK4), PDE1B/PDE1C/PDE1A and ADCY1/ADCY3/ADCY8.
CALM1 group is linked to Calcium cation (relation type not given).
CALM1 group binds NOS1/NOS2/NOS3.
PPP3CC group (PPP3CC, PPP3CA, PPP3CB, PPP3R2, PPP3R1) binds CALM1 group.
PPP3CC group activates NFATC1 group (NFATC1, NFATC2, NFATC3, NFATC4) and TFEB by dephosphorylation.
CAMK1G group (CAMK1G, CAMK1, CAMK1D, CAMK2D, CAMK2B, CAMK2A, CAMK2G, CAMK4) binds CALM1 group.
EGF group (EGF, TGFA, PDGFA, PDGFB, PDGFC, PDGFD, FGF1, FGF2, FGF17, FGF9, FGF10, FGF22, FGF5, FGF7, FGF20, FGF18, FGF16, FGF4, FGF3, FGF8, FGF6, FGF19, FGF23, VEGFA, VEGFB, VEGFD, VEGFC, NGF, HGF, MST1, GDNF) activates EGFR group (EGFR, ERBB2, ERBB3, ERBB4, PDGFRA, PDGFRB, FGFR1, FGFR2, FGFR3, FGFR4, FLT1, FLT4, KDR, NTRK2, NTRK3, MST1R, RET, 118986919 [FLT1]).
EGFR group activates PLCG1/PLCG2.
PLCG1/PLCG2 is linked to ITPR1/ITPR2/ITPR3 via D-myo-Inositol 1,4,5-trisphosphate.
PLCG1/PLCG2 is linked to PRKCA/PRKCB/PRKCG via Diacylglycerol.
F2R group (F2R, BDKRB1, BDKRB2, CHRM1, CHRM2, CHRM3, ADRA1A, ADRA1B, ADRA1D, HRH1, HTR2C, HTR2A, HTR2B, AGTR1, GRPR, CCKAR, CCKBR, CXCR4, EDNRA, EDNRB, NTSR1, TACR1, TACR2, TACR3, AVPR1A, AVPR1B, OXTR, LHCGR, PTGER3, TBXA2R, PTAFR, TRHR, LTB4R2, CYSLTR1, CYSLTR2, GRM5, 118977150 [TACR3], 118984077 [PTGER1], 118978955 [GRM1], 118978978 [GRM1]) activates GNAQ group (GNAQ, GNA11, GNA14, GNA15).
GNAQ group activates PLCB4 group (PLCB4, PLCB1, PLCB3, PLCB2).
PLCB4 group is linked to ITPR1/ITPR2/ITPR3 via D-myo-Inositol 1,4,5-trisphosphate.
PLCB4 group is linked to PRKCA/PRKCB/PRKCG via Diacylglycerol.
118995118 [TRAV] activates PLCG1/PLCG2.
PLCE1 is linked to ITPR1/ITPR2/ITPR3 via D-myo-Inositol 1,4,5-trisphosphate.
PLCE1 is linked to PRKCA/PRKCB/PRKCG via Diacylglycerol.
PLCE1 is linked to 3',5'-Cyclic AMP (relation type not given).
PLCZ1 is linked to ITPR1/ITPR2/ITPR3 via D-myo-Inositol 1,4,5-trisphosphate.
PLCZ1 is linked to PRKCA/PRKCB/PRKCG via Diacylglycerol.
CASQ1/CASQ2 binds the complex of 118986735 [TRDN] + ASPH + RYR1/RYR2/RYR3.
PTK2B is linked to Calcium cation (relation type not given).
CD38 is linked to RYR1/RYR2/RYR3 via Cyclic ADP-ribose.
CD38 is linked to ATP and NADH (relation type not given).
CD38 is linked to TPCN1/TPCN2 via Nicotinic acid adenine dinucleotide phosphate.
TPCN1/TPCN2 is linked to Calcium cation (relation type not given).
SPHK1 is linked to Sphingosine 1-phosphate (relation type not given).
1-Phosphatidyl-1D-myo-inositol 3,5-bisphosphate is linked to TPCN1/TPCN2 and MCOLN1/MCOLN2/MCOLN3 (relation type not given).
MCOLN1/MCOLN2/MCOLN3 is linked to Calcium cation (relation type not given).
ITPKC/ITPKA/ITPKB is linked to Calcium cation (relation type not given).

## Genes
ASPH (118995503): aspartate beta-hydroxylase [K00476; EC 1.14.11.16]
PHKG1 (118976256): phosphorylase b kinase gamma catalytic chain, skeletal muscle/heart isoform isoform X1 [K00871; EC 2.7.11.19]
118997397: phosphorylase b kinase gamma catalytic chain, liver/testis isoform isoform X1 [K00871; EC 2.7.11.19]
MYLK2 (118985341): myosin light chain kinase 2, skeletal/cardiac muscle [K00907; EC 2.7.11.18]
MYLK (118990733): myosin light chain kinase, smooth muscle isoform X1 [K00907; EC 2.7.11.18]
MYLK3 (119001158): myosin light chain kinase 3 isoform X1 [K00907; EC 2.7.11.18]
MYLK4 (119003468): myosin light chain kinase family member 4 isoform X1 [K00907; EC 2.7.11.18]
ITPKC (118984210): inositol-trisphosphate 3-kinase C [K00911; EC 2.7.1.127]
ITPKA (118993555): inositol-trisphosphate 3-kinase A [K00911; EC 2.7.1.127]
ITPKB (119003250): inositol-trisphosphate 3-kinase B [K00911; EC 2.7.1.127]
PLCG1 (118985484): 1-phosphatidylinositol 4,5-bisphosphate phosphodiesterase gamma-1 isoform X1 [K01116; EC 3.1.4.11]
CD38 (118986595): ADP-ribosyl cyclase/cyclic ADP-ribose hydrolase 1 [K01242; EC 3.2.2.6, 2.4.99.20]
CALM1 (118976572): calmodulin-1 [K02183]
118990028: calmodulin-1 [K02183]
CALML4 (118992351): LOW QUALITY PROTEIN: calmodulin-like protein 4 [K02183]
CALM3 (118995942): calmodulin-3 [K02183]
CALML6 (118998106): calmodulin-like protein 6 [K02183]
118999921: calmodulin-alpha-like [K02183]
119000796: calmodulin-A-like [K02183]
CALML3 (119000797): calmodulin-like protein 3 [K02183]
119001010: calmodulin-2/4 [K02183]
CALM2 (119001255): calmodulin-2 [K02183]
NGF (118982016): beta-nerve growth factor [K02582]
PRKCA (119003729): protein kinase C alpha type [K02677; EC 2.7.11.13]
F2R (118977327): proteinase-activated receptor 1 [K03914]
BDKRB1 (118976635): B1 bradykinin receptor [K03915]
BDKRB2 (118976804): B2 bradykinin receptor isoform X1 [K03916]
CHRM1 (118991637): muscarinic acetylcholine receptor M1 [K04129]
CHRM2 (118989109): muscarinic acetylcholine receptor M2 [K04130]
CHRM3 (118981737): muscarinic acetylcholine receptor M3 [K04131]
CHRM5 (118993543): muscarinic acetylcholine receptor M5 [K04133]
ADRA1A (118981838): adrenergic receptor alpha-1A [K04135]
ADRA1B (118992690): adrenergic receptor alpha-1B [K04136]
ADRA1D (118990894): adrenergic receptor alpha-1D [K04137]
ADRB1 (118999398): adrenergic receptor beta-1 [K04141]
ADRB2 (118986177): adrenergic receptor beta-2 [K04142]
ADRB3 (118993167): adrenergic receptor beta-3 [K04143]
DRD1 (118994966): D(1A) dopamine receptor [K04144]
HRH1 (118990161): histamine receptor H1 [K04149]
HRH2 (118994969): histamine receptor H2 [K04150]
HTR2C (118982607): 5-hydroxytryptamine receptor 2C [K04157]
HTR2A (118994844): 5-hydroxytryptamine receptor 2A isoform X1 [K04157]
HTR2B (118999161): 5-hydroxytryptamine receptor 2B isoform X1 [K04157]
HTR4 (118986178): 5-hydroxytryptamine receptor 4 isoform X1 [K04160]
HTR5A (118989376): 5-hydroxytryptamine receptor 5A [K04161]
HTR6 (118977769): 5-hydroxytryptamine receptor 6 [K04162]
HTR7 (118987970): 5-hydroxytryptamine receptor 7 isoform X1 [K04163]
AGTR1 (118997940): type-1 angiotensin II receptor [K04166]
GRPR (118993801): gastrin-releasing peptide receptor [K04169]
CXCR4 (118974799): C-X-C chemokine receptor type 4 [K04189]
CCKAR (118989741): cholecystokinin A receptor [K04194]
CCKBR (118990802): cholecystokinin B receptor [K04195]
EDNRA (118995415): endothelin-1 receptor [K04197]
EDNRB (118996129): endothelin receptor type B [K04198]
NTSR1 (118996462): neurotensin receptor 1 [K04211]
TACR1 (119000115): tachykinin receptor 1 [K04222]
TACR2 (118975420): tachykinin receptor 2 [K04223]
TACR3 (118977148): tachykinin receptor 3 [K04224]
118977150: tachykinin receptor 3 [K04224]
AVPR1A (118998716): arginine vasopressin receptor 1A [K04226]
AVPR1B (119001675): arginine vasopressin receptor 1B [K04227]
OXTR (118993361): oxytocin receptor [K04229]
LHCGR (118988889): lutropin-choriogonadotropic hormone receptor [K04248]
118984077: prostaglandin E2 receptor EP1 subtype isoform X1 [K04258]
PTGER3 (118984469): prostaglandin E2 receptor EP3 subtype isoform X1 [K04260]
TBXA2R (118984488): thromboxane A2 receptor [K04264]
ADORA2A (119001852): adenosine receptor A2a [K04266]
ADORA2B (119002796): adenosine receptor A2b isoform X1 [K04267]
PTAFR (118994540): platelet-activating factor receptor [K04279]
TRHR (118988928): thyrotropin-releasing hormone receptor [K04282]
LTB4R2 (118980941): leukotriene B4 receptor 2 [K04297]
CYSLTR1 (118996750): cysteinyl leukotriene receptor 1 [K04322]
CYSLTR2 (118994515): cysteinyl leukotriene receptor 2 [K04323]
CACNA1A (118984103): voltage-dependent P/Q-type calcium channel subunit alpha-1A isoform X1 [K04344]
PRKACA (118984085): cAMP-dependent protein kinase catalytic subunit alpha [K04345; EC 2.7.11.11]
PRKACB (118997372): cAMP-dependent protein kinase catalytic subunit beta isoform X1 [K04345; EC 2.7.11.11]
PPP3CC (118975194): serine/threonine-protein phosphatase 2B catalytic subunit gamma isoform isoform X1 [K04348; EC 3.1.3.16]
PPP3CA (118979951): serine/threonine-protein phosphatase 2B catalytic subunit alpha isoform isoform X1 [K04348; EC 3.1.3.16]
PPP3CB (118993481): serine/threonine-protein phosphatase 2B catalytic subunit beta isoform isoform X1 [K04348; EC 3.1.3.16]
EGF (118977074): pro-epidermal growth factor isoform X1 [K04357]
FGF17 (118975163): fibroblast growth factor 17 isoform X1 [K04358]
FGF9 (118980540): fibroblast growth factor 9 [K04358]
FGF10 (118981674): fibroblast growth factor 10 [K04358]
FGF22 (118984625): LOW QUALITY PROTEIN: fibroblast growth factor 22 [K04358]
FGF5 (118990454): fibroblast growth factor 5 [K04358]
FGF7 (118992607): fibroblast growth factor 7 [K04358]
FGF20 (118992994): fibroblast growth factor 20 [K04358]
FGF18 (118994948): fibroblast growth factor 18 [K04358]
FGF16 (118996740): fibroblast growth factor 16 [K04358]
FGF4 (118998373): fibroblast growth factor 4 [K04358]
FGF3 (118998410): fibroblast growth factor 3 [K04358]
FGF8 (118999542): fibroblast growth factor 8 isoform X1 [K04358]
FGF6 (119000021): fibroblast growth factor 6 [K04358]
PDGFA (118995064): platelet-derived growth factor subunit A isoform X1 [K04359]
NTRK2 (118979587): BDNF/NT-3 growth factors receptor isoform X1 [K04360; EC 2.7.10.1]
EGFR (118983507): epidermal growth factor receptor isoform X1 [K04361; EC 2.7.10.1]
FGFR1 (118993177): fibroblast growth factor receptor 1 isoform X1 [K04362; EC 2.7.10.1]
PDGFRA (118978642): platelet-derived growth factor receptor alpha isoform X1 [K04363; EC 2.7.10.1]
NFATC1 (118979809): nuclear factor of activated T-cells, cytoplasmic 1 [K04446]
CAMK2D (118980016): calcium/calmodulin-dependent protein kinase type II subunit delta isoform X1 [K04515; EC 2.7.11.17]
CAMK2B (118983461): calcium/calmodulin-dependent protein kinase type II subunit beta isoform X1 [K04515; EC 2.7.11.17]
CAMK2A (118986155): calcium/calmodulin-dependent protein kinase type II subunit alpha isoform X1 [K04515; EC 2.7.11.17]
CAMK2G (118993496): calcium/calmodulin-dependent protein kinase type II subunit gamma isoform X1 [K04515; EC 2.7.11.17]
118978955: metabotropic glutamate receptor 1-like [K04603]
118978978: metabotropic glutamate receptor 1 [K04603]
GRM5 (118984757): metabotropic glutamate receptor 5 [K04604]
118996538: guanine nucleotide-binding protein G(s) subunit alpha-like isoform X1 [K04632]
118996540: neuroendocrine secretory protein 55-like [K04632]
GNAL (119001973): guanine nucleotide-binding protein G(olf) subunit alpha [K04633]
GNAQ (118976055): guanine nucleotide-binding protein G(q) subunit alpha [K04634]
GNA11 (118984473): guanine nucleotide-binding protein subunit alpha-11 [K04635]
GNA14 (118976046): guanine nucleotide-binding protein subunit alpha-14 [K04636]
GNA15 (118984474): guanine nucleotide-binding protein subunit alpha-15 [K04637]
SPHK1 (119000132): sphingosine kinase 1 isoform X1 [K04718; EC 2.7.1.91]
118992078: nicotinic acetylcholine receptor alpha-7 [K04809]
CACNA1B (118980179): voltage-dependent N-type calcium channel subunit alpha-1B isoform X1 [K04849]
CACNA1C (118999983): voltage-dependent L-type calcium channel subunit alpha-1C isoform X1 [K04850]
CACNA1D (118983345): voltage-dependent L-type calcium channel subunit alpha-1D isoform X1 [K04851]
CACNA1E (118979255): voltage-dependent calcium channel R type alpha-1E [K04852]
CACNA1F (118998346): voltage-dependent L-type calcium channel subunit alpha-1F [K04853]
CACNA1G (118994238): voltage-dependent calcium channel T type alpha-1G [K04854]
CACNA1H (118978813): voltage-dependent calcium channel T type alpha-1H [K04855]
CACNA1I (119002331): voltage-dependent calcium channel T type alpha-1I [K04856]
CACNA1S (119003902): voltage-dependent L-type calcium channel subunit alpha-1S isoform X1 [K04857]
ITPR1 (118989408): inositol 1,4,5-trisphosphate receptor type 1 isoform X1 [K04958]
ITPR2 (118978442): inositol 1,4,5-trisphosphate receptor type 2 isoform X1 [K04959]
ITPR3 (118991502): inositol 1,4,5-trisphosphate receptor type 3 [K04960]
RYR1 (118976360): ryanodine receptor 1 [K04961]
RYR2 (118980680): ryanodine receptor 2 [K04962]
RYR3 (118993638): ryanodine receptor 3 [K04963]
MCOLN1 (118987710): mucolipin 1 [K04992]
MCOLN2 (118997360): mucolipin 2 [K04993]
MCOLN3 (118997358): mucolipin 3 [K04994]
ERBB2 (118978214): receptor tyrosine-protein kinase erbB-2 isoform X1 [K05083; EC 2.7.10.1]
ERBB3 (118976014): receptor tyrosine-protein kinase erbB-3 [K05084; EC 2.7.10.1]
ERBB4 (118984230): receptor tyrosine-protein kinase erbB-4 isoform X1 [K05085; EC 2.7.10.1]
PDGFRB (118986157): platelet-derived growth factor receptor beta [K05089; EC 2.7.10.1]
FGFR2 (118996291): fibroblast growth factor receptor 2 isoform X1 [K05093; EC 2.7.10.1]
FGFR3 (118987768): fibroblast growth factor receptor 3 isoform X1 [K05094; EC 2.7.10.1]
FGFR4 (118999740): fibroblast growth factor receptor 4 [K05095; EC 2.7.10.1]
118986919: vascular endothelial growth factor receptor kdr-like [K05096; EC 2.7.10.1]
FLT1 (118995808): vascular endothelial growth factor receptor 1 [K05096; EC 2.7.10.1]
FLT4 (118995107): vascular endothelial growth factor receptor 3 isoform X1 [K05097; EC 2.7.10.1]
KDR (118978574): vascular endothelial growth factor receptor 2 [K05098; EC 2.7.10.1]
MST1R (118989462): macrophage-stimulating protein receptor isoform X1 [K05100; EC 2.7.10.1]
NTRK3 (118991988): NT-3 growth factor receptor isoform X1 [K05101; EC 2.7.10.1]
RET (118981054): proto-oncogene tyrosine-protein kinase receptor Ret isoform X1 [K05126; EC 2.7.10.1]
GRIN1 (118980121): glutamate receptor ionotropic, NMDA 1 isoform X1 [K05208]
GRIN2A (119002924): glutamate receptor ionotropic, NMDA 2A [K05209]
GRIN2B (118978468): glutamate receptor ionotropic, NMDA 2B [K05210]
GRIN2C (119000893): glutamate receptor ionotropic, NMDA 2C isoform X1 [K05211]
GRIN3A (118979746): glutamate receptor ionotropic, NMDA 3A [K05213]
GRIN3B (118984396): glutamate receptor ionotropic, NMDA 3B [K05214]
P2RX2 (118990979): P2X purinoceptor 2 [K05216]
P2RX3 (118974357): P2X purinoceptor 3 [K05217]
P2RX4 (118991082): P2X purinoceptor 4 [K05218]
P2RX5 (118975562): P2X purinoceptor 5 [K05219]
P2RX7 (118991079): P2X purinoceptor 7 [K05220]
P2RX6 (119001906): P2X purinoceptor 6 [K05221]
VEGFA (118993927): vascular endothelial growth factor A [K05448]
VEGFD (118987248): vascular endothelial growth factor D isoform X1 [K05449]
VEGFC (118993053): vascular endothelial growth factor C [K05449]
PDGFC (118995347): platelet-derived growth factor C [K05450]
PDGFD (119000403): platelet-derived growth factor D isoform X1 [K05450]
GDNF (118998786): glial cell line-derived neurotrophic factor isoform X1 [K05452]
HGF (119000987): hepatocyte growth factor isoform X1 [K05460]
DRD5 (118989800): dopamine receptor D5 [K05840]
SLC8A3 (118976841): sodium/calcium exchanger 3 isoform X1 [K05849]
SLC8A2 (118996224): sodium/calcium exchanger 2 isoform X1 [K05849]
SLC8A1 (119001212): sodium/calcium exchanger 1 isoform X1 [K05849]
ATP2B2 (118993327): P-type Ca2+ transporter type 2B [K05850; EC 7.2.2.10]
ATP2B3 (118996031): P-type Ca2+ transporter type 2B [K05850; EC 7.2.2.10]
ATP2B1 (118999918): P-type Ca2+ transporter type 2B [K05850; EC 7.2.2.10]
ATP2B4 (119001707): P-type Ca2+ transporter type 2B [K05850; EC 7.2.2.10]
PLN (118986753): cardiac phospholamban [K05852]
ATP2A3 (118975603): sarcoplasmic/endoplasmic reticulum calcium ATPase 3 isoform X1 [K05853; EC 7.2.2.10]
ATP2A2 (118991084): sarcoplasmic/endoplasmic reticulum calcium ATPase 2 isoform X1 [K05853; EC 7.2.2.10]
PLCD4 (118975277): 1-phosphatidylinositol 4,5-bisphosphate phosphodiesterase delta-4 [K05857; EC 3.1.4.11]
PLCD3 (119001763): 1-phosphatidylinositol 4,5-bisphosphate phosphodiesterase delta-3 isoform X1 [K05857; EC 3.1.4.11]
PLCD1 (119004063): 1-phosphatidylinositol 4,5-bisphosphate phosphodiesterase delta-1 isoform X1 [K05857; EC 3.1.4.11]
PLCB4 (118990867): 1-phosphatidylinositol 4,5-bisphosphate phosphodiesterase beta-4 isoform X1 [K05858; EC 3.1.4.11]
PLCB1 (118990869): 1-phosphatidylinositol 4,5-bisphosphate phosphodiesterase beta-1 isoform X1 [K05858; EC 3.1.4.11]
PLCB3 (118991671): 1-phosphatidylinositol 4,5-bisphosphate phosphodiesterase beta-3 [K05858; EC 3.1.4.11]
PLCB2 (118993594): 1-phosphatidylinositol 4,5-bisphosphate phosphodiesterase beta-2 [K05858; EC 3.1.4.11]
PLCG2 (118983037): 1-phosphatidylinositol 4,5-bisphosphate phosphodiesterase gamma-2 isoform X1 [K05859; EC 3.1.4.11]
PLCE1 (118987999): 1-phosphatidylinositol 4,5-bisphosphate phosphodiesterase epsilon-1 isoform X1 [K05860; EC 3.1.4.11]
PLCZ1 (118978481): 1-phosphatidylinositol 4,5-bisphosphate phosphodiesterase zeta-1 [K05861; EC 3.1.4.11]
VDAC1 (118990086): voltage-dependent anion channel protein 1 [K05862]
SLC25A6 (118974343): ADP/ATP translocase 3 [K05863]
118974649: LOW QUALITY PROTEIN: ADP/ATP translocase 2-like [K05863]
SLC25A4 (118993080): ADP/ATP translocase 1 [K05863]
SLC25A31 (118995275): ADP/ATP translocase 4 [K05863]
119000914: ADP/ATP translocase 3-like [K05863]
SLC25A5 (119003017): ADP/ATP translocase 2 [K05863]
TNNC1 (118993381): troponin C, slow skeletal and cardiac muscles [K05865]
CAMK4 (118977337): calcium/calmodulin-dependent protein kinase type IV [K05869; EC 2.7.11.17]
PTK2B (118984359): protein-tyrosine kinase 2-beta isoform X1 [K05871; EC 2.7.10.2]
PPP3R2 (118979747): calcineurin subunit B type 2 [K06268]
PPP3R1 (118988459): calcineurin subunit B type 1 isoform X1 [K06268]
PHKA2 (118987204): phosphorylase kinase alpha/beta subunit [K07190]
PHKA1 (118994859): phosphorylase kinase alpha/beta subunit [K07190]
PHKB (119001150): phosphorylase kinase alpha/beta subunit [K07190]
ADCY1 (118983483): adenylate cyclase type 1 isoform X1 [K08041; EC 4.6.1.1]
ADCY2 (118998674): adenylate cyclase type 2 isoform X1 [K08042; EC 4.6.1.1]
ADCY3 (119001392): adenylate cyclase type 3 isoform X1 [K08043; EC 4.6.1.1]
ADCY4 (118980863): adenylate cyclase type 4 isoform X1 [K08044; EC 4.6.1.1]
ADCY7 (119001137): adenylate cyclase type 7 isoform X1 [K08047; EC 4.6.1.1]
ADCY8 (118988683): adenylate cyclase type 8 isoform X1 [K08048; EC 4.6.1.1]
ADCY9 (118975805): adenylate cyclase type 9 [K08049; EC 4.6.1.1]
TGFA (118988493): protransforming growth factor alpha [K08774]
CAMK1G (118974246): calcium/calmodulin-dependent protein kinase type 1G [K08794; EC 2.7.11.17]
CAMK1 (118993351): calcium/calmodulin-dependent protein kinase type 1 [K08794; EC 2.7.11.17]
CAMK1D (119000844): calcium/calmodulin-dependent protein kinase type 1D isoform X1 [K08794; EC 2.7.11.17]
PPIF (118993863): peptidyl-prolyl isomerase F (cyclophilin D) [K09565; EC 5.2.1.8]
118995118: uncharacterized protein LOC118995118 [K10784]
TNNC2 (118985539): troponin C, skeletal muscle [K12042]
NOS1 (118991149): nitric oxide synthase, brain [K13240; EC 1.14.13.39]
NOS2 (119003495): LOW QUALITY PROTEIN: nitric oxide synthase, inducible [K13241; EC 1.14.13.39]
NOS3 (118975507): nitric oxide synthase, endothelial [K13242; EC 1.14.13.39]
PDE1B (118975987): calcium/calmodulin-dependent 3',5'-cyclic nucleotide phosphodiesterase 1B isoform X1 [K13755; EC 3.1.4.17]
PDE1C (118983553): calcium/calmodulin-dependent 3',5'-cyclic nucleotide phosphodiesterase 1C isoform X1 [K13755; EC 3.1.4.17]
PDE1A (118985632): calcium/calmodulin-dependent 3',5'-cyclic nucleotide phosphodiesterase 1A isoform X1 [K13755; EC 3.1.4.17]
TPCN2 (118998395): two pore calcium channel protein 2 [K14077]
VDAC2 (118993509): voltage-dependent anion channel protein 2 [K15040]
VDAC3 (118993210): voltage-dependent anion channel protein 3 [K15041]
TFEB (118991281): transcription factor EB [K15590]
ORAI1 (118991071): calcium release-activated calcium channel protein 1 [K16056]
ORAI2 (118992829): calcium release-activated calcium channel protein 2 [K16057]
STIM1 (119002642): stromal interaction molecule 1 isoform X1 [K16059]
VEGFB (118991667): vascular endothelial growth factor B isoform X1 [K16858]
TPCN1 (118991121): two pore calcium channel protein 1 [K16896]
NFATC2 (118996504): nuclear factor of activated T-cells, cytoplasmic 2 isoform X1 [K17332]
NFATC3 (118983825): nuclear factor of activated T-cells, cytoplasmic 3 isoform X1 [K17333]
NFATC4 (118980870): nuclear factor of activated T-cells, cytoplasmic 4 isoform X1 [K17334]
PDGFB (119002339): platelet-derived growth factor subunit B isoform X1 [K17386]
STIM2 (118985889): stromal interaction molecule 2 isoform X1 [K18196]
FGF1 (118998653): fibroblast growth factor 1 [K18496]
FGF2 (118995576): LOW QUALITY PROTEIN: fibroblast growth factor 2 [K18497]
PRKCB (119004000): protein kinase C beta type isoform X1 [K19662; EC 2.7.11.13]
PRKCG (118986634): protein kinase C gamma type isoform X1 [K19663; EC 2.7.11.13]
MCU (118993462): calcium uniporter protein, mitochondrial isoform X1 [K20858]
FGF23 (118999897): fibroblast growth factor 23 [K22428]
FGF19 (118998372): fibroblast growth factor 19 [K22603]
SLN (118988262): sarcolipin [K22642]
MRLN (118998463): myoregulin [K22643]
MST1 (118989472): hepatocyte growth factor-like protein [K23441]
CASQ2 (118981998): calsequestrin 2 [K23445]
118986735: triadin [K23449]
CASQ1 (118996414): calsequestrin 1 [K23468]
ERLN (119000542): small integral membrane protein 6 [K26468]
